One subsystem of AGORA2 Syntrophus gentianae DSM 8423, a genome-scale metabolic model of Syntrophus gentianae DSM 8423, version 2.01: 6 reactions and 11 genes.

1. glycogen synthase (ADPGlc), EC 2.4.1.21
   ADP alpha-D-glucoside(2-) => ADP + Glycogen + H+  (cytosol)
   Genes: BMY10_RS10105 or BMY10_RS08660
   MetaNetX MNXR80378

2. glycogen phosphorylase
   Glycogen + phosphate => D-Glucose 1-phosphate  (cytosol)
   Genes: BMY10_RS15455 or BMY10_RS09445 or BMY10_RS04420 or BMY10_RS02865 or BMY10_RS00075
   MetaNetX MNXR93939

3. Glucose-1-phosphate cytidylyltransferase (EC 2.7.7.33)
   CTP + D-Glucose 1-phosphate + H+ <=> CDPglucose + Diphosphate  (cytosol)
   Genes: BMY10_RS12365
   MetaNetX MNXR71287

4. maltose O-acetyltransferase, EC 2.3.1.79
   Acetyl-CoA + Maltose <=> Acetyl-maltose + CoA  (cytosol)
   Genes: BMY10_RS02535
   MetaNetX MNXR3392

5. alpha,alpha-trehalose-phosphate synthase (UDP-forming), EC 2.4.1.15
   D-Glucose 6-phosphate + UDPglucose => H+ + alpha,alpha-Trehalose 6-phosphate + UDP  (cytosol)
   Genes: BMY10_RS01940
   MetaNetX MNXR69996

6. trehalose-phosphatase, EC 3.1.3.12
   H2O + alpha,alpha-Trehalose 6-phosphate => phosphate + Trehalose  (cytosol)
   Genes: BMY10_RS01935
   MetaNetX MNXR5121

Subsystem: Starch and sucrose metabolism